Organism: Bos taurus

Ligands in cell-cell communication lists:
1. F2 (Prothrombin): listed by ConnectomeDB2025; inferred from the human pair; PMID 11024046, 2933256
2. KNG1 (Kininogen-1): listed by ConnectomeDB2025; inferred from the human pair; PMID 9269768
3. VWF (von Willebrand factor (Fragment)): listed by ConnectomeDB2025; inferred from the human pair; PMID 12087105, 12183630, 6336654

Receptor: GP1BA